# Folate biosynthesis - Gemmata sp. SH-PL17
KEGG pathway ges00790
Organism: Gemmata sp. SH-PL17 (Prokaryotes > Bacteria > Planctomycetota > Gemmata)
Genes are placed on KEGG's reference pathway by orthology. The organism may not use every step.
Class: Metabolism > Metabolism of cofactors and vitamins

[PreQ1 biosynthesis, GTP => 7-Aminomethyl-7-deazaguanine (module M00988, complete in this genome)]
1. GTP => Formamidopyrimidine nucleoside triphosphate. GTP + H2O <=> Formamidopyrimidine nucleoside triphosphate (R00428, EC 3.5.4.16). Catalysed by GTP cyclohydrolase IA: folE (VT84_38175).
2. Formamidopyrimidine nucleoside triphosphate => 2,5-Diaminopyrimidine nucleoside triphosphate. Formamidopyrimidine nucleoside triphosphate + H2O <=> 2,5-Diaminopyrimidine nucleoside triphosphate + Formate (R05046, EC 3.5.4.16). Catalysed by GTP cyclohydrolase IA: folE.
3. 2,5-Diaminopyrimidine nucleoside triphosphate <=> 2,5-Diamino-6-(5'-triphosphoryl-3',4'-trihydroxy-2'-oxopentyl)-amino-4-oxopyrimidine (R05048, EC 3.5.4.16). Catalysed by GTP cyclohydrolase IA: folE.
4. 2,5-Diamino-6-(5'-triphosphoryl-3',4'-trihydroxy-2'-oxopentyl)-amino-4-oxopyrimidine => 7,8-Dihydroneopterin 3'-triphosphate. 7,8-Dihydroneopterin 3'-triphosphate + H2O <=> 2,5-Diamino-6-(5'-triphosphoryl-3',4'-trihydroxy-2'-oxopentyl)-amino-4-oxopyrimidine (R04639, EC 3.5.4.16). Catalysed by GTP cyclohydrolase IA: folE.
5. 7,8-Dihydroneopterin 3'-triphosphate => 6-Carboxy-5,6,7,8-tetrahydropterin. 7,8-Dihydroneopterin 3'-triphosphate + H2O <=> 6-Carboxy-5,6,7,8-tetrahydropterin + Acetaldehyde + Triphosphate (R09959, EC 4.1.2.50). Catalysed by 6-pyruvoyltetrahydropterin/6-carboxytetrahydropterin synthase: VT84_09765, queD (VT84_36560).
6. 6-Carboxy-5,6,7,8-tetrahydropterin => 7-Carboxy-7-carbaguanine. 6-Carboxy-5,6,7,8-tetrahydropterin <=> 7-Carboxy-7-carbaguanine + Ammonia (R10002, EC 4.3.99.3). Catalysed by 7-carboxy-7-deazaguanine synthase: queE (VT84_16355).
7. 7-Carboxy-7-carbaguanine => 7-Cyano-7-carbaguanine. 2 ATP + Ammonia + 7-Carboxy-7-carbaguanine <=> 2 AMP + 2 Diphosphate + 7-Cyano-7-carbaguanine (R09978, EC 6.3.4.20). Catalysed by 7-cyano-7-deazaguanine synthase: queC_1 (VT84_00410), queC_3 (VT84_36555).
8. 7-Cyano-7-carbaguanine => 7-Aminomethyl-7-carbaguanine. 7-Aminomethyl-7-carbaguanine + 2 NADP+ <=> 7-Cyano-7-carbaguanine + 2 NADPH + 2 H+ (R07605, EC 1.7.1.13). Catalysed by 7-cyano-7-deazaguanine reductase: queF (VT84_00405).

[Molybdenum cofactor biosynthesis, GTP => molybdenum cofactor (module M00880, complete in this genome)]
1. GTP => (8S)-3',8-Cyclo-7,8-dihydroguanosine 5'-triphosphate. GTP + S-Adenosyl-L-methionine + Reduced acceptor <=> (8S)-3',8-Cyclo-7,8-dihydroguanosine 5'-triphosphate + 5'-Deoxyadenosine + L-Methionine + Acceptor (R09394, EC 4.1.99.22). Catalysed by GTP 3',8-cyclase: moaA_2 (VT84_38150).
2. (8S)-3',8-Cyclo-7,8-dihydroguanosine 5'-triphosphate => Precursor Z. (8S)-3',8-Cyclo-7,8-dihydroguanosine 5'-triphosphate + H2O <=> Precursor Z + Diphosphate (R11372, EC 4.6.1.17). Catalysed by cyclic pyranopterin monophosphate synthase: moaC (VT84_29400).
3. Precursor Z => Molybdopterin. Precursor Z + 2 Thiocarboxy-[sulfur-carrier protein] <=> Molybdopterin + 2 Sulfur-carrier protein (R09395, EC 2.8.1.12). Catalysed by molybdopterin synthase catalytic subunit: moaE (VT84_38160).
4. Molybdopterin => Adenylated molybdopterin. ATP + Molybdopterin <=> Diphosphate + Adenylated molybdopterin (R09726, EC 2.7.7.75). Catalysed by molybdopterin adenylyltransferase: mog (VT84_07170).
5. Adenylated molybdopterin => Molybdoenzyme molybdenum cofactor. Adenylated molybdopterin + Molybdate <=> Molybdoenzyme molybdenum cofactor + AMP + H2O (R09735, EC 2.10.1.1). Catalysed by molybdopterin molybdotransferase: moeA_1 (VT84_35270), moeA_2 (VT84_37280).

[Tetrahydrofolate biosynthesis, GTP => THF (module M00126, partly present)]
1. GTP => Formamidopyrimidine nucleoside triphosphate. Reaction R00428 (folE), as in step 1 of module M00988.
2. Formamidopyrimidine nucleoside triphosphate => 2,5-Diaminopyrimidine nucleoside triphosphate. Reaction R05046 (folE), as in step 2 of module M00988.
3. 2,5-Diaminopyrimidine nucleoside triphosphate => 2,5-Diamino-6-(5'-triphosphoryl-3',4'-trihydroxy-2'-oxopentyl)-amino-4-oxopyrimidine. Reaction R05048 (folE), as in step 3 of module M00988.
4. 2,5-Diamino-6-(5'-triphosphoryl-3',4'-trihydroxy-2'-oxopentyl)-amino-4-oxopyrimidine => 7,8-Dihydroneopterin 3'-triphosphate. Reaction R04639 (folE), as in step 4 of module M00988.
5. 7,8-Dihydroneopterin 3'-triphosphate => Dihydroneopterin phosphate. Reaction R04638. No gene is listed for this step.
6. Dihydroneopterin phosphate => 7,8-Dihydroneopterin. Reaction R04621. No gene is listed for this step.
Alternative to steps 5-6: 7,8-Dihydroneopterin 3'-triphosphate => 7,8-Dihydroneopterin. 7,8-Dihydroneopterin 3'-triphosphate + 3 H2O <=> 7,8-Dihydroneopterin + 3 Orthophosphate (R04620, EC 3.1.3.1). Catalysed by alkaline phosphatase D: phoD (VT84_22230).
7. 7,8-Dihydroneopterin => 6-(Hydroxymethyl)-7,8-dihydropterin. Reaction R03504. No gene is listed for this step.
8. 6-(Hydroxymethyl)-7,8-dihydropterin => 6-Hydroxymethyl-7,8-dihydropterin diphosphate. Reaction R03503. No gene is listed for this step.
9. From the product of step 7: 6-(Hydroxymethyl)-7,8-dihydropterin => Dihydropteroate. 6-(Hydroxymethyl)-7,8-dihydropterin + 4-Aminobenzoate <=> Dihydropteroate + H2O (R03066, EC 2.5.1.15). Catalysed by dihydropteroate synthase: folP (VT84_24735).
10. From the product of step 8: 6-Hydroxymethyl-7,8-dihydropterin diphosphate => Dihydropteroate. 6-Hydroxymethyl-7,8-dihydropterin diphosphate + 4-Aminobenzoate <=> Diphosphate + Dihydropteroate (R03067, EC 2.5.1.15). Catalysed by dihydropteroate synthase: folP.
11. Dihydropteroate => Dihydrofolate. ATP + Dihydropteroate + L-Glutamate <=> ADP + Orthophosphate + Dihydrofolate (R02237, EC 6.3.2.12, 6.3.2.17). Catalysed by dihydrofolate synthase / folylpolyglutamate synthase: fgs (VT84_32735).
12. Dihydrofolate <=> Tetrahydrofolate. Reaction R00936 or R00939. No gene is listed for this step.

[Further reactions]
GTP => 2,5-Diamino-6-(5-phospho-D-ribosylamino)pyrimidin-4(3H)-one. GTP + 4 H2O <=> Formate + 2,5-Diamino-6-(5-phospho-D-ribosylamino)pyrimidin-4(3H)-one + 2 Orthophosphate (R00425, EC 3.5.4.25). Catalysed by 3,4-dihydroxy 2-butanone 4-phosphate synthase / GTP cyclohydrolase II: ribBA (VT84_06890).
7,8-Dihydroneopterin 3'-triphosphate => 6-Pyruvoyltetrahydropterin. 7,8-Dihydroneopterin 3'-triphosphate <=> 6-Pyruvoyltetrahydropterin + Triphosphate (R04286, EC 4.2.3.12). Catalysed by 6-pyruvoyltetrahydropterin/6-carboxytetrahydropterin synthase: VT84_09765, queD.
Tetrahydrofolate <=> THF-L-glutamate. ATP + Tetrahydrofolate + L-Glutamate <=> ADP + Orthophosphate + THF-L-glutamate (R00942, EC 6.3.2.17). Catalysed by dihydrofolate synthase / folylpolyglutamate synthase: fgs.
4a-Hydroxytetrahydrobiopterin => Dihydrobiopterin. 4a-Hydroxytetrahydrobiopterin <=> Dihydrobiopterin + H2O (R04734, EC 4.2.1.96). Catalysed by 4a-hydroxytetrahydrobiopterin dehydratase: VT84_01965.
7,8-Dihydrobiopterin => Tetrahydrobiopterin. Tetrahydrobiopterin + NADP+ <=> 7,8-Dihydrobiopterin + NADPH + H+ (R11765, EC 1.5.1.33). Catalysed by pteridine reductase: lvr_1 (VT84_02760), ycdF_2 (VT84_23615).
Molybdoenzyme molybdenum cofactor => Guanylyl molybdenum cofactor. Molybdoenzyme molybdenum cofactor + GTP <=> Guanylyl molybdenum cofactor + Diphosphate (R11581, EC 2.7.7.77). Catalysed by molybdenum cofactor guanylyltransferase: mobA (VT84_27530).
Chorismate => 4-Amino-4-deoxychorismate. Chorismate + L-Glutamine <=> 4-Amino-4-deoxychorismate + L-Glutamate (R01716, EC 2.6.1.85). Catalysed by para-aminobenzoate synthetase component I: pabB (VT84_21440).
Biopterin => Tetrahydrobiopterin. Tetrahydrobiopterin + 2 NADP+ <=> Biopterin + 2 NADPH + 2 H+ (R01812, EC 1.5.1.33). Catalysed by pteridine reductase: lvr_1, ycdF_2.
5-Phospho-alpha-D-ribose 1-diphosphate + 4-Hydroxybenzoate => 4-(beta-D-Ribofuranosyl)phenol 5'-phosphate. 5-Phospho-alpha-D-ribose 1-diphosphate + 4-Hydroxybenzoate <=> 4-(beta-D-Ribofuranosyl)phenol 5'-phosphate + CO2 + Diphosphate (R11102, EC 2.4.2.54). Catalysed by beta-ribofuranosylaminobenzene 5'-phosphate synthase: VT84_21430.
Biopterin => 7,8-Dihydrobiopterin. 7,8-Dihydrobiopterin + NADP+ <=> Biopterin + NADPH + H+ (R12644, EC 1.5.1.33). Catalysed by pteridine reductase: lvr_1, ycdF_2.
THF-polyglutamate <=> THF-polyglutamate. ATP + THF-polyglutamate(n) + L-Glutamate <=> ADP + Orthophosphate + THF-polyglutamate(n+1) (R04241, EC 6.3.2.17). Catalysed by dihydrofolate synthase / folylpolyglutamate synthase: fgs.

[Modules complete in this genome]
Molybdenum cofactor biosynthesis, GTP => molybdenum cofactor (M00880)
PreQ1 biosynthesis, GTP => 7-Aminomethyl-7-deazaguanine (M00988)
